Organism: Arabidopsis thaliana
Source: PlantRegMap
Method: promoter scan with the factor's binding motif, no further support

Genes with the motif in their promoter (137):
AT2G33280, AT3G21940, AT5G63085, AT5G56480, CHX23, AT1G62490, NAC090, AT3G11460, AT2G42150, AT4G17370, EID1, AT3G62890, AT2G19850, NOP10, AT4G38225, AT1G06650, AT5G60460, AT5G63080, AT1G54220, AT5G53260, Phox4, AT1G24350, AT4G05095, AT5G62280, CHR18,
AT3G07260, AT1G12938, AT2G30310, IAA15, AT3G11450, AT3G03670, AT3G24516, AT5G24210, AT1G62500, PUP5, AT4G14200, UVR3, AT4G02690, AT1G35550, TIP, AT5G22840, AT5G05050, AT3G57980, UGT85A3, AT1G51410, AT1G17990, AT2G02550, AT5G22320, AT3G22072, ATOEP16-4,
AT5G28320, AT4G14230, AT4G22485, AT5G43390, AT2G35945, AT5G11340, RRS1, BBM, AT3G60420, AT3G15040, RABG3E, BIM3, AT3G60238, BTR1L, CCR2, AT2G26840, GIP1, AT5G17980, AT4G22505, AT2G43470, AT3G13224, AT3G20180, AT2G07000, AT5G17560, KMS1,
AT1G33070, EPR1, AT3G08840, AT2G15000, AT3G20220, CRK33, ARFA1E, AT5G08565, 5PTASE13, PHS1, AT4G28800, AT1G73860, AT2G43450, AT3G62280, AT1G14820, AT1G67910, AT3G59890, PEX19-2, ATS1, TIM8, AT4G16560, AT5G05800, AT5G59330, AT4G18650, AT4G34550,
AT4G36610, AT3G62735, AT1G52810, AT3G13223, AT1G52530, AT5G02050, AT3G56408, AT1G54230, SEN1, AT5G28310, AT1G48315, AT1G56500, AT5G18475, AT5G27730, AT2G05753, AT4G10130, AT5G11330, AT4G15740, AT3G04170, AT1G78400, AT1G27060, AT3G18950, CaS, AT1G63600, AT5G10700,
SOM, ATCHX7, AT4G10140, ROPGEF9, HEXO2, GPX7, AT5G26090, AT1G28630, AT5G38910, AT4G39870, NUDT22, AT2G47280

Regulon: SPL13A targets
Transcription factor gene: AT5G50570
Family: SBP
Product: Squamosa promoter-binding protein-like (SBP domain) transcription factor family protein
